EMBL GEMs Streptococcus ferus DSM 20646: Nucleotide Metabolism
Organism: Streptococcus ferus DSM 20646
3 reactions and 3 genes.
The model file names no subsystems; reactions are grouped by the subsystem or pathway that their identifiers have in BiGG, VMH, KEGG or MetaCyc, so a group may be only a fragment of its pathway.

- AMP + Inorganic triphosphate ⇌ ADP + Diphosphate in the cytosol. Adenylate kinase (Inorganic triphosphate) (EC 2.7.4.3), encoded by DQL21_RS00670.
- ATP + Ammonium + UTP → ADP + CTP + 2 H+ + Phosphate in the cytosol. CTP synthase  NH3 (EC 6.3.4.2), encoded by DQL21_RS01315.
- H+ + H2O + 5-Methylcytosine ⇌ Ammonium + Thymine in the cytosol. 5-Methylcytosine aminohydrolase (EC 3.5.4.1), encoded by tadA.

Genes: DQL21_RS00670, DQL21_RS01315, tadA